# Other glycan degradation - Lacticaseibacillus rhamnosus GG
KEGG pathway lrh00511
Organism: Lacticaseibacillus rhamnosus GG (Prokaryotes > Bacteria > Bacilli > Lacticaseibacillus)
The steps and any description are KEGG's general ones. This genome's genes are matched to them by orthology.
Class: Metabolism > Glycan biosynthesis and metabolism

## Genes
  ebgA (LGG_00470): Beta-galactosidase (GH42) [K12111; EC 3.2.1.23]
  LGG_01874: Alpha-L-fucosidase (GH29) [K01206; EC 3.2.1.51]
  LGG_02652: Alpha-L-fucosidase (GH29) [K01206; EC 3.2.1.51]
  LGG_02741: Alpha-L-fucosidase (GH29) [K01206; EC 3.2.1.51]
  asnA (LGG_02737): Asparaginase [K01444; EC 3.5.1.26]
